MapMan bin: Protein biosynthesis > ribosome biogenesis > small ribosomal subunit (SSU) > SSU proteome > component RPS12
Species: Avicennia marina
Database: MapMan bin assignment (PLAZA 5.0)
Identifier: 17.1.3.1.13
Parent bin: Protein biosynthesis > ribosome biogenesis > small ribosomal subunit (SSU) > SSU proteome

Genes assigned to this bin (2):
- MSTRG.22793
- MSTRG.4685
